L-tyrosine biosynthesis in Candidatus Rhodoluna planktonica

Class: Amino-acid biosynthesis. Proteins placed by automatic annotation (unreviewed entries).

Sub-pathway: (4-hydroxyphenyl)pyruvate from prephenate (NAD(+) route)
Step 1 of 1: prephenate dehydrogenase (EC 1.3.1.12). Genes: A4Z71_04290 (A0A1D9DZI8)
  prephenate + NAD(+) = 3-(4-hydroxyphenyl)pyruvate + CO2 + NADH [RHEA:13869]
